Coenzyme A biosynthesis in Nitratireductor indicus C115

Class: Cofactor biosynthesis. Proteins placed by automatic annotation (unreviewed entries).

Sub-pathway: CoA from (R)-pantothenate
Step 1 of 5: pantothenate kinase (EC 2.7.1.33). Genes: coaA (NA8A_13944, K2NV52)
  (R)-pantothenate + ATP = (R)-4'-phosphopantothenate + ADP + H(+) [RHEA:16373]
Step 3 of 5: phosphopantothenoylcysteine decarboxylase (EC 4.1.1.36); phosphopantothenate--cysteine ligase (CTP) (EC 6.3.2.5). Genes: coaBC (NA8A_00260, K2N9G1)
  N-[(R)-4-phosphopantothenoyl]-L-cysteine + H(+) = (R)-4'-phosphopantetheine + CO2 [RHEA:16793]
  (R)-4'-phosphopantothenate + L-cysteine + CTP = N-[(R)-4-phosphopantothenoyl]-L-cysteine + CMP + diphosphate + H(+) [RHEA:19397]
Step 4 of 5: pantetheine-phosphate adenylyltransferase (EC 2.7.7.3). Genes: coaD (NA8A_02980, K2PRQ4)
  (R)-4'-phosphopantetheine + ATP + H(+) = 3'-dephospho-CoA + diphosphate [RHEA:19801]
Step 5 of 5: dephospho-CoA kinase (EC 2.7.1.24). Genes: coaE (NA8A_14039, K2N2U8)
  3'-dephospho-CoA + ATP = ADP + CoA + H(+) [RHEA:18245]
